Organism: Dyella psychrodurans. Proteins placed by automatic annotation (unreviewed entries).

Sub-pathway: L-homocysteine from S-adenosyl-L-homocysteine
Step 1 of 1: adenosylhomocysteinase (EC 3.13.2.1). Genes: ahcY (DWU99_06415, A0A370X9S3)
  S-adenosyl-L-homocysteine + H2O = L-homocysteine + adenosine [RHEA:21708]

Pathway: L-homocysteine biosynthesis (amino-acid biosynthesis) in Dyella psychrodurans.
